UMP biosynthesis via salvage pathway in Rodentolepis nana

Class: Pyrimidine metabolism. Proteins placed by automatic annotation (unreviewed entries).

Sub-pathway: UMP from uridine
Step 1 of 1: uridine/cytidine kinase (EC 2.7.1.48). Genes: HNAJ_LOCUS8959 (A0A0R3TNJ4), HNAJ_LOCUS12855 (A0A0R3TYD2)
  uridine + ATP = UMP + ADP + H(+) [RHEA:16825]
  cytidine + ATP = CMP + ADP + H(+) [RHEA:24674]
Step 1 of 1: uridine/cytidine kinase (EC 2.7.1.48). Genes: HNAJ_LOCUS3735 (A0A0R3T9J8)
  cytidine + ATP = CMP + ADP + H(+) [RHEA:24674]
  uridine + ATP = UMP + ADP + H(+) [RHEA:16825]
